Nutrient uptake > metal homeostasis > iron > iron storage > iron transporter (VIT)
Capsicum annuum, MapMan bin assignment (PLAZA 5.0)

Identifier: 25.4.2.4.3
Parent bin: Nutrient uptake > metal homeostasis > iron > iron storage

Genes assigned to this bin (2):
- CAN.G170.56
- CAN.G74.19
